Organism: Saccharopolyspora elongata. Proteins placed by automatic annotation (unreviewed entries).

Member: phosphatidylglycerol--prolipoprotein diacylglyceryl transferase (EC 2.5.1.145). Genes: lgt (E1288_15555, A0A4R4Z2E5)
  L-cysteinyl-[prolipoprotein] + a 1,2-diacyl-sn-glycero-3-phospho-(1'-sn-glycerol) = an S-1,2-diacyl-sn-glyceryl-L-cysteinyl-[prolipoprotein] + sn-glycerol 1-phosphate + H(+) [RHEA:56712]

Pathway: lipoprotein biosynthesis (diacylglyceryl transfer) (protein modification) in Saccharopolyspora elongata.
